Pathway: Glycolysis / Gluconeogenesis - Pollicipes pollicipes (gooseneck barnacle)
KEGG pathway ppoi00010
Organism: Pollicipes pollicipes (gooseneck barnacle) (Eukaryotes > Animals > other Arthropods > Crustaceans)
Projected from a reference pathway through KEGG orthologs, so not all of it need apply to this organism.
Class: Metabolism > Carbohydrate metabolism

Glycolysis is the process of converting glucose into pyruvate and generating small amounts of ATP (energy) and NADH (reducing power). It is a central pathway that produces important precursor metabolites: six-carbon compounds of glucose-6P and fructose-6P and three-carbon compounds of glycerone-P, glyceraldehyde-3P, glycerate-3P, phosphoenolpyruvate, and pyruvate. Acetyl-CoA, another important precursor metabolite, is produced by oxidative decarboxylation of pyruvate. When the enzyme genes of this pathway are examined in completely sequenced genomes, the reaction steps of three-carbon compounds from glycerone-P to pyruvate form a conserved core module, which is found in almost all organisms and which sometimes contains operon structures in bacterial genomes. Gluconeogenesis is a synthesis pathway of glucose from noncarbohydrate precursors. It is essentially a reversal of glycolysis with minor variations of alternative paths.

[Glycolysis (Embden-Meyerhof pathway), glucose => pyruvate (module M00001, complete in this genome)]
1) alpha-D-Glucose => alpha-D-Glucose 6-phosphate. ATP + alpha-D-Glucose <=> ADP + alpha-D-Glucose 6-phosphate (R01786, EC 2.7.1.1). Catalysed by hexokinase: 119114765, 119104196. Alternatively: alpha-D-Glucose + ADP <=> alpha-D-Glucose 6-phosphate + AMP (R09085, EC 2.7.1.147). Catalysed by ADP-dependent glucokinase: 119106101, 119098672.
2) alpha-D-Glucose 6-phosphate <=> D-Fructose 6-phosphate (R13199, EC 5.3.1.9). Catalysed by glucose-6-phosphate isomerase: Pgi (119105662).
3) D-Fructose 6-phosphate => D-Fructose 1,6-bisphosphate. ATP + D-Fructose 6-phosphate <=> ADP + D-Fructose 1,6-bisphosphate (R00756, EC 2.7.1.11). Catalysed by 6-phosphofructokinase 1: Pfk (119103300).
4) D-Fructose 1,6-bisphosphate <=> Glycerone phosphate + D-Glyceraldehyde 3-phosphate (R01068, EC 4.1.2.13). Catalysed by fructose-bisphosphate aldolase, class I: 119095848, 119095850, 119095876, 119112060.
5) Glycerone phosphate <=> D-Glyceraldehyde 3-phosphate. D-Glyceraldehyde 3-phosphate <=> Glycerone phosphate (R01015, EC 5.3.1.1). Catalysed by triosephosphate isomerase (TIM): 119111937, 119112215.
6) D-Glyceraldehyde 3-phosphate <=> 3-Phospho-D-glyceroyl phosphate. D-Glyceraldehyde 3-phosphate + Orthophosphate + NAD+ <=> 3-Phospho-D-glyceroyl phosphate + NADH + H+ (R01061, EC 1.2.1.12). Catalysed by glyceraldehyde 3-phosphate dehydrogenase (phosphorylating): 119096469, 119109151, 119109263.
7) 3-Phospho-D-glyceroyl phosphate <=> 3-Phospho-D-glycerate. ATP + 3-Phospho-D-glycerate <=> ADP + 3-Phospho-D-glyceroyl phosphate (R01512, EC 2.7.2.3). Catalysed by phosphoglycerate kinase: 119108485, 119091387.
8) 3-Phospho-D-glycerate <=> 2-Phospho-D-glycerate. 2-Phospho-D-glycerate <=> 3-Phospho-D-glycerate (R01518, EC 5.4.2.11). Catalysed by 2,3-bisphosphoglycerate-dependent phosphoglycerate mutase: 119089622.
9) 2-Phospho-D-glycerate <=> Phosphoenolpyruvate. 2-Phospho-D-glycerate <=> Phosphoenolpyruvate + H2O (R00658, EC 4.2.1.11). Catalysed by enolase 1/2/3: 119110686, 119110726.
10) Phosphoenolpyruvate => Pyruvate. ATP + Pyruvate <=> ADP + Phosphoenolpyruvate (R00200, EC 2.7.1.40). Catalysed by pyruvate kinase: 119096102, 119096103, 119113672, 119113674.

[Gluconeogenesis, oxaloacetate => fructose-6P (module M00003, complete in this genome)]
1) Oxaloacetate => Phosphoenolpyruvate. GTP + Oxaloacetate <=> GDP + Phosphoenolpyruvate + CO2 (R00431, EC 4.1.1.32). Catalysed by phosphoenolpyruvate carboxykinase (GTP): 119099761, 119090891, 119101136. Alternatively: ITP + Oxaloacetate <=> IDP + Phosphoenolpyruvate + CO2 (R00726, EC 4.1.1.32). Catalysed by phosphoenolpyruvate carboxykinase (GTP): 119099761, 119090891, 119101136.
2) Phosphoenolpyruvate <=> 2-Phospho-D-glycerate. Reaction R00658 (119110686, 119110726), as in step 9 of module M00001.
3) 2-Phospho-D-glycerate <=> 3-Phospho-D-glycerate. Reaction R01518 (119089622), as in step 8 of module M00001.
4) 3-Phospho-D-glycerate <=> 3-Phospho-D-glyceroyl phosphate. Reaction R01512 (119108485, 119091387), as in step 7 of module M00001.
5) 3-Phospho-D-glyceroyl phosphate <=> D-Glyceraldehyde 3-phosphate. Reaction R01061 (119096469, 119109151, 119109263), as in step 6 of module M00001.
6) D-Glyceraldehyde 3-phosphate <=> Glycerone phosphate. Reaction R01015 (119111937, 119112215), as in step 5 of module M00001.
7) Glycerone phosphate + D-Glyceraldehyde 3-phosphate <=> D-Fructose 1,6-bisphosphate. Reaction R01068 (119095848, 119095850, 119095876, 119112060), as in step 4 of module M00001.
8) D-Fructose 1,6-bisphosphate => D-Fructose 6-phosphate. D-Fructose 1,6-bisphosphate + H2O <=> D-Fructose 6-phosphate + Orthophosphate (R00762, EC 3.1.3.11). Catalysed by fructose-1,6-bisphosphatase I: fbp (119099939).

[Pyruvate oxidation, pyruvate => acetyl-CoA (module M00307, complete in this genome)]
1) Pyruvate + Thiamin diphosphate => 2-(alpha-Hydroxyethyl)thiamine diphosphate. Pyruvate + Thiamin diphosphate <=> 2-(alpha-Hydroxyethyl)thiamine diphosphate + CO2 (R00014, EC 1.2.4.1). Catalysed by pyruvate dehydrogenase E1 component subunit alpha: 119107366, 119103526; pyruvate dehydrogenase E1 component subunit beta: 119110877, 119110883.
2) 2-(alpha-Hydroxyethyl)thiamine diphosphate + Enzyme N6-(lipoyl)lysine <=> [Dihydrolipoyllysine-residue acetyltransferase] S-acetyldihydrolipoyllysine + Thiamin diphosphate (R03270, EC 1.2.4.1). Catalysed by pyruvate dehydrogenase E1 component subunit alpha: 119107366, 119103526; pyruvate dehydrogenase E1 component subunit beta: 119110877, 119110883.
3) [Dihydrolipoyllysine-residue acetyltransferase] S-acetyldihydrolipoyllysine <=> Acetyl-CoA + Enzyme N6-(dihydrolipoyl)lysine. Acetyl-CoA + Enzyme N6-(dihydrolipoyl)lysine <=> CoA + [Dihydrolipoyllysine-residue acetyltransferase] S-acetyldihydrolipoyllysine (R02569, EC 2.3.1.12). Catalysed by pyruvate dehydrogenase E2 component (dihydrolipoyllysine-residue acetyltransferase): muc (119091854).
  Alternative to steps 1-3: Pyruvate => Acetyl-CoA. Pyruvate + CoA + NAD+ <=> Acetyl-CoA + CO2 + NADH + H+ (R00209, EC 1.2.1.104). Catalysed by pyruvate dehydrogenase E1 component subunit alpha: 119107366, 119103526; pyruvate dehydrogenase E1 component subunit beta: 119110877, 119110883; dihydrolipoyl dehydrogenase: 119089734; pyruvate dehydrogenase E2 component (dihydrolipoyllysine-residue acetyltransferase): muc.
4) Enzyme N6-(dihydrolipoyl)lysine <=> Enzyme N6-(lipoyl)lysine. Enzyme N6-(dihydrolipoyl)lysine + NAD+ <=> Enzyme N6-(lipoyl)lysine + NADH + H+ (R07618, EC 1.8.1.4). Catalysed by dihydrolipoyl dehydrogenase: 119089734.

[Further reactions]
  alpha-D-Glucose <=> beta-D-Glucose (R01602, EC 5.1.3.3). Catalysed by aldose 1-epimerase: 119089875, 119093972, 119094212.
  beta-D-Glucose => beta-D-Glucose 6-phosphate. ATP + beta-D-Glucose <=> ADP + beta-D-Glucose 6-phosphate (R01600, EC 2.7.1.1). Catalysed by hexokinase: 119114765, 119104196.
  beta-D-Glucose <=> beta-D-Glucose 6-phosphate. beta-D-Glucose + ADP <=> beta-D-Glucose 6-phosphate + AMP (R09086, EC 2.7.1.147). Catalysed by ADP-dependent glucokinase: 119106101, 119098672.
  alpha-D-Glucose 6-phosphate <=> beta-D-Glucose 6-phosphate (R02739, EC 5.1.3.15, 5.3.1.9). Catalysed by glucose-6-phosphate 1-epimerase: 119102618, 119102619; glucose-6-phosphate isomerase: Pgi.
  alpha-D-Glucose 6-phosphate <=> beta-D-Fructose 6-phosphate (R02740, EC 5.3.1.9). Catalysed by glucose-6-phosphate isomerase: Pgi.
  2,3-Bisphospho-D-glycerate => 2-Phospho-D-glycerate. 2,3-Bisphospho-D-glycerate + H2O <=> 2-Phospho-D-glycerate + Orthophosphate (R09532, EC 3.1.3.80). Catalysed by multiple inositol-polyphosphate phosphatase / 2,3-bisphosphoglycerate 3-phosphatase: 119114274, 119114287, 119114299.
  Acetate => Acetyl-CoA. ATP + Acetate + CoA <=> AMP + Diphosphate + Acetyl-CoA (R00235, EC 6.2.1.1). Catalysed by acetyl-CoA synthetase: 119105811, 119099256, 119103660, 119103671.
  Acetaldehyde <=> Acetate. Acetaldehyde + NAD+ + H2O <=> Acetate + NADH + H+ (R00710, EC 1.2.1.3). Catalysed by aldehyde dehydrogenase (NAD+): 119091713, 119113687, 119113735; aldehyde dehydrogenase family 9 member A1: 119110450, 119110456; aldehyde dehydrogenase family 7 member A1: Aldh7A1 (119109448).
  Acetaldehyde <=> Acetate. Acetaldehyde + NADP+ + H2O <=> Acetate + NADPH + H+ (R00711, EC 1.2.1.5). Catalysed by aldehyde dehydrogenase (NAD(P)+): 119090350, 119090352, 119111757.
  Ethanol <=> Acetaldehyde. Ethanol + NADP+ <=> Acetaldehyde + NADPH + H+ (R00746, EC 1.1.1.2). Catalysed by alcohol dehydrogenase (NADP+): 119089465, 119109213, 119109214, 119109474, 119110401, 119110403, 119102013, 119102014, 119094979.
  Ethanol <=> Acetaldehyde. Ethanol + NAD+ <=> Acetaldehyde + NADH + H+ (R00754, EC 1.1.1.1). Catalysed by S-(hydroxymethyl)glutathione dehydrogenase / alcohol dehydrogenase: Fdh (119110272).
  D-Glucose 1-phosphate <=> alpha-D-Glucose 6-phosphate (R00959, EC 5.4.2.2). Catalysed by phosphoglucomutase: 119107865, Pgm1 (119110208).

[Compounds on the reference map, across all species]
Pyruvate; Acetyl-CoA; D-Glucose; Acetate; Oxaloacetate; Thiamin diphosphate; Phosphoenolpyruvate; Acetaldehyde; D-Fructose 6-phosphate; D-Glucose 1-phosphate; Glycerone phosphate; D-Glyceraldehyde 3-phosphate; (S)-Lactate; 3-Phospho-D-glycerate; beta-D-Glucose; 3-Phospho-D-glyceroyl phosphate; alpha-D-Glucose; D-Fructose 1,6-bisphosphate; Ethanol; 2-Phospho-D-glycerate; alpha-D-Glucose 6-phosphate; 2,3-Bisphospho-D-glycerate; beta-D-Glucose 6-phosphate; Salicin; 2-(alpha-Hydroxyethyl)thiamine diphosphate; Arbutin; Arbutin 6-phosphate; Salicin 6-phosphate; Enzyme N6-(lipoyl)lysine; Enzyme N6-(dihydrolipoyl)lysine; [Dihydrolipoyllysine-residue acetyltransferase] S-acetyldihydrolipoyllysine

[Modules complete in this genome]
  Glycolysis, core module involving three-carbon compounds (M00002)
  Gluconeogenesis, oxaloacetate => fructose-6P (M00003)
  Glycolysis (Embden-Meyerhof pathway), glucose => pyruvate (M00001)
  Pyruvate oxidation, pyruvate => acetyl-CoA (M00307)

[Related pathways]
  Citrate cycle (TCA cycle); Pentose phosphate pathway; Starch and sucrose metabolism; Pyruvate metabolism; Propanoate metabolism
